Clusters of the STRING functional association network
Organism: Thalassiosira pseudonana

Mixed, incl. Major facilitator superfamily associated domain, and Tetracycline resistance protein TetA/multidrug resistance protein MdtG: THAPS_38149, THAPS_6658, B8BR57_THAPS, B8BUN9_THAPS, B8BV21_THAPS, B8BYP3_THAPS, B8BYU1_THAPS, B8C2D2_THAPS, B8C2H0_THAPS, B8C6N3_THAPS, B8LBY3_THAPS, B8LE14_THAPS
Mixed, incl. Tetracycline resistance protein TetA/multidrug resistance protein MdtG, and Cytosolic sensors of pathogen-associated DNA: THAPS_38149, B8BUN9_THAPS, B8BV21_THAPS, B8C2D2_THAPS, B8C2H0_THAPS, B8C6N3_THAPS, B8LE14_THAPS
Mechanosensitive ion channel activity, and Sodium/solute symporter: B8BPX7_THAPS, B8BRN4_THAPS, B8BSQ0_THAPS, B8C0E1_THAPS, B8C2Z2_THAPS, B8LCJ6_THAPS
Mixed, incl. Peptidase dimerisation domain, and Protein of unknown function DUF2237: THAPS_6721, B8BU21_THAPS, B8BXR4_THAPS, B8C709_THAPS, B8C8V4_THAPS, B8LDY1_THAPS
Cleft lip and palate transmembrane 1, and Response to cytokine: B8BSI8_THAPS, B8BTZ9_THAPS, B8BUP2_THAPS, B8C464_THAPS, PPS1
Eukaryotic translation initiation factor 4F complex: B8BW12_THAPS, B8BXR3_THAPS, B8C3D4_THAPS, B8CDK4_THAPS, B8LCN2_THAPS
Mostly uncharacterized, incl. Golgi trans cisterna, and Hypothetical glycosyl hydrolase family 15: THAPS_10860, THAPS_7216, B8BW93_THAPS, B8BYQ0_THAPS, B8C206_THAPS, B8C6A5_THAPS, B8C7C7_THAPS, B8C8G1_THAPS, B8CAA9_THAPS, B8LBU4_THAPS, B8LE48_THAPS
Mixed, incl. Hypothetical glycosyl hydrolase family 15, and ubiE/COQ5 methyltransferase family: THAPS_7216, B8BW93_THAPS, B8C6A5_THAPS, B8C7C7_THAPS, B8LBU4_THAPS
Receptor Mediated Mitophagy, and Transmembrane protein 65: THAPS_269927, B8BWF9_THAPS, B8C4S5_THAPS, B8C4X7_THAPS, B8LE09_THAPS
Mixed, incl. EMC complex, and Glycosphingolipid metabolism: THAPS_25382, THAPS_25407, THAPS_23388, THAPS_6897, THAPS_7251, THAPS_23622, THAPS_263057, THAPS_23339, B8BR68_THAPS, B8BRG4_THAPS, B8BTT0_THAPS, B8BTW1_THAPS, B8BU93_THAPS, B8BV62_THAPS, B8BV92_THAPS, B8BVA2_THAPS, B8BWY1_THAPS, B8BX33_THAPS, B8BY83_THAPS, B8BZ66_THAPS, B8C019_THAPS, B8C1D2_THAPS, B8C265_THAPS, B8C2T8_THAPS, B8C2U0_THAPS, B8C342_THAPS, B8C378_THAPS, B8C4Q3_THAPS, B8C4Y8_THAPS, B8C5N6_THAPS, B8C696_THAPS, B8C7G3_THAPS, B8C7R4_THAPS, B8C9T9_THAPS, B8C9Z6_THAPS, B8CA60_THAPS, B8CD86_THAPS, B8CD95_THAPS, B8CE02_THAPS, B8CEC5_THAPS, B8CEK9_THAPS, B8CG87_THAPS, B8LBQ8_THAPS, B8LBY1_THAPS, B8LC07_THAPS, B8LC72_THAPS, B8LCC5_THAPS, B8LE17_THAPS, B8LE19_THAPS
Mixed, incl. Fucosyltransferase activity, and EXS family: THAPS_25382, THAPS_25407, THAPS_7251, THAPS_263057, THAPS_23339, B8BRG4_THAPS, B8BTW1_THAPS, B8BU93_THAPS, B8BV62_THAPS, B8BV92_THAPS, B8BVA2_THAPS, B8BZ66_THAPS, B8C2U0_THAPS, B8C342_THAPS, B8C4Q3_THAPS, B8C696_THAPS, B8C7R4_THAPS, B8CA60_THAPS, B8CD86_THAPS, B8CE02_THAPS, B8CEC5_THAPS, B8CEK9_THAPS, B8LBQ8_THAPS, B8LBY1_THAPS, B8LC07_THAPS, B8LC72_THAPS, B8LE17_THAPS, B8LE19_THAPS
Mixed, incl. Fucosyltransferase activity, and EXS family: THAPS_25382, THAPS_25407, THAPS_7251, THAPS_263057, THAPS_23339, B8BRG4_THAPS, B8BU93_THAPS, B8BV92_THAPS, B8BVA2_THAPS, B8C2U0_THAPS, B8C342_THAPS, B8C4Q3_THAPS, B8C7R4_THAPS, B8CD86_THAPS, B8CE02_THAPS, B8CEC5_THAPS, B8CEK9_THAPS, B8LBY1_THAPS, B8LC07_THAPS, B8LC72_THAPS, B8LE17_THAPS, B8LE19_THAPS
Mixed, incl. EXS family, and L-cystine transport: B8BRG4_THAPS, B8BVA2_THAPS, B8C2U0_THAPS, B8CD86_THAPS, B8CEK9_THAPS, B8LBY1_THAPS, B8LC07_THAPS, B8LC72_THAPS, B8LE17_THAPS, B8LE19_THAPS
L-cystine transport, and EXS family: B8BVA2_THAPS, B8C2U0_THAPS, B8CD86_THAPS, B8LBY1_THAPS, B8LC72_THAPS
Fucosyltransferase activity, and Glycoside hydrolase family 38, N-terminal domain: THAPS_25382, THAPS_25407, THAPS_7251, THAPS_263057, THAPS_23339, B8BV92_THAPS, B8C342_THAPS, B8C4Q3_THAPS, B8C7R4_THAPS, B8CEC5_THAPS
Fucosyltransferase activity, and Glycoside hydrolase family 38, N-terminal domain: THAPS_25382, THAPS_23339, B8BV92_THAPS, B8C7R4_THAPS, B8CEC5_THAPS
Mostly uncharacterized, incl. EXS family: B8BTW1_THAPS, B8BV62_THAPS, B8BZ66_THAPS, B8C696_THAPS, B8CA60_THAPS, B8LBQ8_THAPS
EMC complex, and EamA domain: THAPS_23388, THAPS_6897, THAPS_23622, B8BR68_THAPS, B8BWY1_THAPS, B8BX33_THAPS, B8BY83_THAPS, B8C019_THAPS, B8C1D2_THAPS, B8C265_THAPS, B8C2T8_THAPS, B8C5N6_THAPS, B8C7G3_THAPS, B8C9T9_THAPS, B8C9Z6_THAPS, B8CG87_THAPS, B8LCC5_THAPS
EamA domain: THAPS_6897, THAPS_23622, B8BWY1_THAPS, B8C7G3_THAPS, B8C9Z6_THAPS, B8LCC5_THAPS
EMC complex: THAPS_23388, B8BY83_THAPS, B8C1D2_THAPS, B8C2T8_THAPS, B8C9T9_THAPS
Eukaryotic translation initiation factor 2B complex: B8BRD1_THAPS, B8C5F6_THAPS, THAPSDRAFT_105, B8CCI3_THAPS, B8CFK7_THAPS, B8CFP0_THAPS
Protein of unknown function DUF4336, and Proteasome alpha-subunit, N-terminal domain: THAPS_6655, B8BQZ9_THAPS, THAPSDRAFT_882, B8C6J6_THAPS, B8LBQ1_THAPS
Mixed, incl. Rhodanese Homology Domain, and Alpha-ketoglutarate-dependent dioxygenase AlkB-like superfamily: THAPS_264498, THAPS_25365, THAPS_25434, THAPS_6960, B8BQA3_THAPS, B8BQR0_THAPS, B8BR07_THAPS, B8BR78_THAPS, B8BRH5_THAPS, B8BRU1_THAPS, B8BS96_THAPS, B8BSC4_THAPS, B8BU60_THAPS, B8BV54_THAPS, B8BZI4_THAPS, B8C2W3_THAPS, B8C4B2_THAPS, B8C9T0_THAPS, B8CA69_THAPS, B8CBJ5_THAPS, B8CFF4_THAPS, B8CFI1_THAPS, B8CGC7_THAPS, B8LBN0_THAPS, B8LBS1_THAPS, B8LBZ4_THAPS, B8LC22_THAPS, B8LC35_THAPS, B8LEP0_THAPS
Mixed, incl. tRNA uridine(34) hydroxylase, and Alpha-ketoglutarate-dependent dioxygenase AlkB-like superfamily: THAPS_264498, THAPS_25434, B8BQA3_THAPS, B8BQR0_THAPS, B8BRH5_THAPS, B8BRU1_THAPS, B8BS96_THAPS, B8BSC4_THAPS, B8BU60_THAPS, B8BV54_THAPS, B8BZI4_THAPS, B8C4B2_THAPS, B8C9T0_THAPS, B8CA69_THAPS, B8LBN0_THAPS, B8LBS1_THAPS, B8LC35_THAPS, B8LEP0_THAPS
DNA dealkylation, and Cell migration: B8BQR0_THAPS, B8BRU1_THAPS, B8BV54_THAPS, B8BZI4_THAPS, B8LEP0_THAPS
tRNA uridine(34) hydroxylase: THAPS_264498, B8BSC4_THAPS, B8C9T0_THAPS, B8LBS1_THAPS, B8LC35_THAPS
Mixed, incl. PCIF1, WW domain, and Methyltransferase domain: THAPS_6960, B8BR07_THAPS, B8BR78_THAPS, B8C2W3_THAPS, B8CBJ5_THAPS, B8CFF4_THAPS, B8CFI1_THAPS, B8CGC7_THAPS, B8LBZ4_THAPS, B8LC22_THAPS
PCIF1, WW domain, and rRNA (adenine-N6-)-methyltransferase activity: B8BR78_THAPS, B8CBJ5_THAPS, B8CFF4_THAPS, B8CFI1_THAPS, B8CGC7_THAPS
Mixed, incl. Triacylglycerol lipase, N-terminal: B8BYP2_THAPS, B8BZC8_THAPS, B8BZF9_THAPS, B8C3X3_THAPS, B8C8A7_THAPS
Cytochrome b6f complex, and Oxidative phosphorylation: petN, petM, petL, B8BX68_THAPS, B8BYS9_THAPS, B8LD93_THAPS
Mixed, incl. EamA-like transporter family, and TLC ATP/ADP transporter: B8BRJ4_THAPS, TPSIL2, Tpt3, B8BTM9_THAPS, B8BTY5_THAPS, B8BVY9_THAPS, B8BVZ0_THAPS, B8BX63_THAPS, B8BY67_THAPS, FRU1, NTT4, B8C411_THAPS, B8C517_THAPS, Tpt1, Tpt2, B8C6R9_THAPS, B8C9F2_THAPS, NTT2, B8CBN1_THAPS, NTT5, B8CD41_THAPS, B8LDD4_THAPS, B8LDG1_THAPS, B8LDT2_THAPS, B8LDT6_THAPS, B8LE40_THAPS, B8LE41_THAPS
Mixed, incl. TLC ATP/ADP transporter, and EamA-like transporter family: B8BRJ4_THAPS, Tpt3, B8BTM9_THAPS, B8BTY5_THAPS, NTT4, B8C411_THAPS, B8C517_THAPS, Tpt2, B8C6R9_THAPS, NTT2, NTT5, B8CD41_THAPS, B8LDD4_THAPS, B8LE40_THAPS, B8LE41_THAPS
EamA-like transporter family, and Cytochrome b561/Cytochrome b reductase 1-like: B8BTM9_THAPS, B8C411_THAPS, Tpt2, B8CD41_THAPS, B8LE40_THAPS, B8LE41_THAPS
TLC ATP/ADP transporter, and Methyltransferase domain: Tpt3, NTT4, B8C6R9_THAPS, NTT2, NTT5
Mostly uncharacterized, incl. Solute:sodium symporter activity, and CRAL/TRIO domain: TPSIL2, B8BVY9_THAPS, B8BVZ0_THAPS, B8BX63_THAPS, B8BY67_THAPS, FRU1, Tpt1, B8C9F2_THAPS, B8CBN1_THAPS, B8LDG1_THAPS, B8LDT2_THAPS, B8LDT6_THAPS
Mixed, incl. Solute:sodium symporter activity, and EamA-like transporter family: TPSIL2, FRU1, Tpt1, B8C9F2_THAPS, B8LDT2_THAPS
GTP binding protein, second domain, and Polysome: B8BVR8_THAPS, B8BZK5_THAPS, B8C920_THAPS, B8CE45_THAPS, B8CG53_THAPS, B8CGF2_THAPS
Thioredoxin-like fold: MYB13, B8C3D1_THAPS, B8C4N4_THAPS, B8CBD9_THAPS, B8LCI0_THAPS
Mixed, incl. Leak channel activity, and Protein homooligomerization: THAPS_10828, THAPS_25415, THAPS_11039, THAPS_11057, THAPS_23642, B8BQ69_THAPS, B8BRM9_THAPS, B8BRQ6_THAPS, B8BRS4_THAPS, B8BT83_THAPS, B8BU57_THAPS, B8BY78_THAPS, B8C1B8_THAPS, B8C6A8_THAPS, B8C6S4_THAPS, B8C7I1_THAPS, B8C923_THAPS, B8CCU8_THAPS, B8CCW0_THAPS, B8CDK6_THAPS, B8CEF2_THAPS, B8CEG0_THAPS, B8CEH8_THAPS, B8CEN7_THAPS, B8CFQ0_THAPS, B8CGN2_THAPS, B8LBR9_THAPS, B8LC82_THAPS, B8LCA8_THAPS, B8LCY2_THAPS, B8LD55_THAPS, bZIP2, B8LDA0_THAPS, B8LDD3_THAPS, B8LDW1_THAPS, B8LDY7_THAPS, B8LE45_THAPS
Mixed, incl. Leak channel activity, and Protein homooligomerization: THAPS_25415, THAPS_11039, THAPS_23642, B8BQ69_THAPS, B8BRM9_THAPS, B8BT83_THAPS, B8BU57_THAPS, B8BY78_THAPS, B8C1B8_THAPS, B8C6A8_THAPS, B8C6S4_THAPS, B8CCU8_THAPS, B8CCW0_THAPS, B8CEF2_THAPS, B8CEG0_THAPS, B8CFQ0_THAPS, B8CGN2_THAPS, B8LCY2_THAPS, B8LDD3_THAPS, B8LDY7_THAPS, B8LE45_THAPS
